Pathway: Valine, leucine and isoleucine degradation - Pediococcus damnosus
KEGG pathway pdm00280
Organism: Pediococcus damnosus (Prokaryotes > Bacteria > Bacilli > Pediococcus)
Derived from the reference map by orthology, which does not show that the pathway is active here.
Only part of this genome's gene assignments is listed here.
Class: Metabolism > Amino acid metabolism

Reactions:
  Acetyl-CoA + Acetoacetyl-CoA => (S)-3-Hydroxy-3-methylglutaryl-CoA. (S)-3-Hydroxy-3-methylglutaryl-CoA + CoA <=> Acetyl-CoA + H2O + Acetoacetyl-CoA (R01978, EC 2.3.3.10). Catalysed by hydroxymethylglutaryl-CoA synthase: ADU72_2232.
